Pathway: Glycine, serine and threonine metabolism - Halomonas kashgarensis
KEGG pathway hka00260
Organism: Halomonas kashgarensis (Prokaryotes > Bacteria > other Gammaproteobacteria > Halomonas)
Projected from a reference pathway through KEGG orthologs, so not all of it need apply to this organism.
Only part of this genome's gene assignments is listed here.
Class: Metabolism > Amino acid metabolism

Serine is derived from 3-phospho-D-glycerate, an intermediate of glycolysis, and glycine is derived from serine. Threonine is an essential amino acid, which animals cannot synthesize. In bacteria and plants, threonine is derived from aspartate.

Ectoine biosynthesis, aspartate => ectoine (module M00033, complete in this genome):
Step 1: L-Aspartate => 4-Phospho-L-aspartate. Reaction R00480.
Step 2: 4-Phospho-L-aspartate => L-Aspartate 4-semialdehyde. L-Aspartate 4-semialdehyde + Orthophosphate + NADP+ <=> 4-Phospho-L-aspartate + NADPH + H+ (R02291, EC 1.2.1.11). Catalysed by aspartate-semialdehyde dehydrogenase: asd (R5M92_05790).
Step 3: L-Aspartate 4-semialdehyde => L-2,4-Diaminobutanoate. L-Glutamate + L-Aspartate 4-semialdehyde <=> 2-Oxoglutarate + L-2,4-Diaminobutanoate (R06977, EC 2.6.1.76). Catalysed by diaminobutyrate-2-oxoglutarate transaminase: ectB (R5M92_04695).
Step 4: L-2,4-Diaminobutanoate => N(gamma)-Acetyldiaminobutyrate. L-2,4-Diaminobutanoate + Acetyl-CoA <=> N(gamma)-Acetyldiaminobutyrate + CoA (R06978, EC 2.3.1.178). Catalysed by L-2,4-diaminobutyric acid acetyltransferase: ectA (R5M92_04690).
Step 5: N(gamma)-Acetyldiaminobutyrate => Ectoine. N(gamma)-Acetyldiaminobutyrate <=> H2O + Ectoine (R06979, EC 4.2.1.108). Catalysed by L-ectoine synthase: R5M92_04700.

Serine biosynthesis, glycerate-3P => serine (module M00020, complete in this genome):
Step 1: 3-Phospho-D-glycerate <=> 3-Phosphonooxypyruvate. 3-Phospho-D-glycerate + NAD+ <=> 3-Phosphonooxypyruvate + NADH + H+ (R01513, EC 1.1.1.95). Catalysed by D-3-phosphoglycerate dehydrogenase / 2-oxoglutarate reductase: serA (R5M92_14825).
Step 2: 3-Phosphonooxypyruvate <=> O-Phospho-L-serine. O-Phospho-L-serine + 2-Oxoglutarate <=> 3-Phosphonooxypyruvate + L-Glutamate (R04173, EC 2.6.1.52). Catalysed by phosphoserine aminotransferase: serC (R5M92_03640).
Step 3: O-Phospho-L-serine => L-Serine. O-Phospho-L-serine + H2O <=> L-Serine + Orthophosphate (R00582, EC 3.1.3.3). Catalysed by phosphoserine phosphatase: serB (R5M92_07275).

Betaine biosynthesis, choline => betaine (module M00555, complete in this genome):
Step 1: Choline => Betaine aldehyde. Choline + Acceptor <=> Betaine aldehyde + Reduced acceptor (R01025, EC 1.1.99.1). Catalysed by choline dehydrogenase: betA (R5M92_03285).
Step 2: Betaine aldehyde => Betaine. Betaine aldehyde + NAD+ + H2O <=> Betaine + NADH + 2 H+ (R02565, EC 1.2.1.8). Catalysed by betaine-aldehyde dehydrogenase: betB (R5M92_03290). Alternatively: Betaine aldehyde + NADP+ + H2O <=> Betaine + NADPH + 2 H+ (R02566, EC 1.2.1.8). Catalysed by betaine-aldehyde dehydrogenase: betB.

Glycine cleavage system (module M00621, complete in this genome):
Step 1: Glycine + Lipoylprotein <=> [Protein]-S8-aminomethyldihydrolipoyllysine + CO2 (R03425, EC 1.4.4.2). Catalysed by glycine cleavage system P protein (glycine dehydrogenase): gcvP (R5M92_05320).
Step 2: [Protein]-S8-aminomethyldihydrolipoyllysine + Tetrahydrofolate <=> Dihydrolipoylprotein + 5,10-Methylenetetrahydrofolate + Ammonia (R04125, EC 2.1.2.10). Catalysed by glycine cleavage system T protein (aminomethyltransferase): gcvT (R5M92_05305).
Step 3: Dihydrolipoylprotein => Lipoylprotein. Dihydrolipoylprotein + NAD+ <=> Lipoylprotein + NADH + H+ (R03815, EC 1.8.1.4). Catalysed by dihydrolipoyl dehydrogenase: lpdA (R5M92_01675).
Step 4: From the substrate of step 2: Glycine + Tetrahydrofolate => Ammonia + 5,10-Methylenetetrahydrofolate. Glycine + Tetrahydrofolate + NAD+ <=> 5,10-Methylenetetrahydrofolate + Ammonia + CO2 + NADH + H+ (R01221, EC 1.4.1.27). Catalysed by glycine cleavage system P protein (glycine dehydrogenase): gcvP; dihydrolipoyl dehydrogenase: lpdA; glycine cleavage system T protein (aminomethyltransferase): gcvT; glycine cleavage system H protein: gcvH (R5M92_05315).

Ectoine degradation, ectoine => aspartate (module M00919, complete in this genome):
Step 1: Ectoine => N(alpha)-Acetyl-L-2,4-diaminobutyrate. Ectoine + H2O <=> N(alpha)-Acetyl-L-2,4-diaminobutyrate (R09800, EC 3.5.4.44). Catalysed by ectoine hydrolase: doeA (R5M92_11855).
Step 2: N(alpha)-Acetyl-L-2,4-diaminobutyrate => L-2,4-Diaminobutanoate. N(alpha)-Acetyl-L-2,4-diaminobutyrate + H2O <=> L-2,4-Diaminobutanoate + Acetate (R09801, EC 3.5.1.125). Catalysed by N2-acetyl-L-2,4-diaminobutanoate deacetylase: doeB (R5M92_11850).
Step 3: L-2,4-Diaminobutanoate => L-Aspartate 4-semialdehyde. Reaction R06977 (ectB), as in step 3 of module M00033.
Step 4: L-Aspartate 4-semialdehyde => L-Aspartate. Reaction R09805.

Further reactions:
- O-Phospho-L-homoserine => L-Threonine. O-Phospho-L-homoserine + H2O <=> L-Threonine + Orthophosphate (R01466, EC 4.2.3.1). Catalysed by threonine synthase: thrC (R5M92_13240).
- Glycine <=> L-Serine. 5,10-Methylenetetrahydrofolate + Glycine + H2O <=> Tetrahydrofolate + L-Serine (R00945, EC 2.1.2.1). Catalysed by glycine hydroxymethyltransferase: glyA (R5M92_07865).
- L-Serine => Pyruvate. L-Serine <=> Pyruvate + Ammonia (R00220, EC 4.3.1.19). Catalysed by threonine dehydratase: ilvA (R5M92_00105), eutB (R5M92_11830).
- 5-Hydroxyectoine <=> (2S,3S)-2-Acetamido-3-hydroxy-4-aminobutyrate. 5-Hydroxyectoine + H2O <=> (2S,3S)-2-Acetamido-3-hydroxy-4-aminobutyrate (R13638, EC 3.5.4.44). Catalysed by ectoine hydrolase: doeA.
- (2S,3S)-2-Acetamido-3-hydroxy-4-aminobutyrate => 4-Amino-L-allothreonine. (2S,3S)-2-Acetamido-3-hydroxy-4-aminobutyrate + H2O <=> 4-Amino-L-allothreonine + Acetate (R13639, EC 3.5.1.125). Catalysed by N2-acetyl-L-2,4-diaminobutanoate deacetylase: doeB.
- L-Threonine => 2-Oxobutanoate. L-Threonine <=> 2-Oxobutanoate + Ammonia (R00996, EC 4.3.1.19). Catalysed by threonine dehydratase: ilvA, eutB.
- L-Serine => L-Tryptophan. L-Serine + Indoleglycerol phosphate <=> L-Tryptophan + D-Glyceraldehyde 3-phosphate + H2O (R02722, EC 4.2.1.20). Catalysed by tryptophan synthase alpha chain: trpA (R5M92_05765), trpA (R5M92_08365).
- 2-Phospho-D-glycerate <=> 3-Phospho-D-glycerate (R01518, EC 5.4.2.12). Catalysed by 2,3-bisphosphoglycerate-independent phosphoglycerate mutase: gpmI (R5M92_00155).

Modules complete in this genome:
- Serine biosynthesis, glycerate-3P => serine (M00020)
- Ectoine biosynthesis, aspartate => ectoine (M00033)
- Betaine biosynthesis, choline => betaine (M00555)
- Glycine cleavage system (M00621)
- Ectoine degradation, ectoine => aspartate (M00919)
